# Pyrimidine metabolism - Halosquirtibacter xylanolyticus
KEGG pathway hxy00240
Organism: Halosquirtibacter xylanolyticus (Prokaryotes > Bacteria > Bacteroidota > Halosquirtibacter)
The steps and any description are KEGG's general ones. This genome's genes are matched to them by orthology.
Only part of this genome's gene assignments is listed here.
Class: Metabolism > Nucleotide metabolism

Pyrimidine ribonucleotide biosynthesis, UMP => UDP/UTP,CDP/CTP (module M00052, complete in this genome)
(1) UMP <=> UDP. ATP + UMP <=> ADP + UDP (R00158, EC 2.7.4.22). Catalysed by uridylate kinase: pyrH (K5X82_12680).
(2) UDP <=> UTP. ATP + UDP <=> ADP + UTP (R00156, EC 2.7.4.6). Catalysed by nucleoside-diphosphate kinase: ndk (K5X82_02390).
(3) UTP => CTP. ATP + UTP + Ammonia <=> ADP + Orthophosphate + CTP (R00571, EC 6.3.4.2). Catalysed by CTP synthase: K5X82_08695. Alternatively: ATP + UTP + L-Glutamine + H2O <=> ADP + Orthophosphate + CTP + L-Glutamate (R00573, EC 6.3.4.2). Catalysed by CTP synthase: K5X82_08695.
(4) CTP <=> CDP. ATP + CDP <=> ADP + CTP (R00570, EC 2.7.4.6). Catalysed by nucleoside-diphosphate kinase: ndk.

Deoxyribonucleotide biosynthesis, ADP/GDP/CDP/UDP => dATP/dGTP/dCTP/dUTP (module M00053, partly present)
(1) ADP => dADP. dADP + Thioredoxin disulfide + H2O <=> Thioredoxin + ADP (R02017, EC 1.17.4.1). Catalysed by ribonucleoside-diphosphate reductase beta chain: nrdB (K5X82_09685).
(2) dADP => dATP. ATP + dADP <=> ADP + dATP (R01137, EC 2.7.4.6). Catalysed by nucleoside-diphosphate kinase: ndk.
(3) New starting compound: GDP => dGDP. dGDP + Thioredoxin disulfide + H2O <=> GDP + Thioredoxin (R02019, EC 1.17.4.1). Catalysed by ribonucleoside-diphosphate reductase beta chain: nrdB.
(4) dGDP => dGTP. ATP + dGDP <=> ADP + dGTP (R01857, EC 2.7.4.6). Catalysed by nucleoside-diphosphate kinase: ndk.
(5) New starting compound: CDP => dCDP. dCDP + Thioredoxin disulfide + H2O <=> Thioredoxin + CDP (R02024, EC 1.17.4.1). Catalysed by ribonucleoside-diphosphate reductase beta chain: nrdB.
(6) dCDP <=> dCTP. ATP + dCDP <=> ADP + dCTP (R02326, EC 2.7.4.6). Catalysed by nucleoside-diphosphate kinase: ndk.
(7) New starting compound: UDP => dUDP. dUDP + Thioredoxin disulfide + H2O <=> Thioredoxin + UDP (R02018, EC 1.17.4.1). Catalysed by ribonucleoside-diphosphate reductase beta chain: nrdB.
(8) dUDP <=> dUTP. ATP + dUDP <=> ADP + dUTP (R02331, EC 2.7.4.6). Catalysed by nucleoside-diphosphate kinase: ndk.

Further reactions
* L-Glutamine => Carbamoyl phosphate. 2 ATP + L-Glutamine + HCO3- + H2O <=> 2 ADP + Orthophosphate + L-Glutamate + Carbamoyl phosphate (R00575, EC 6.3.5.5). Catalysed by carbamoyl-phosphate synthase large subunit: carB (K5X82_08350); carbamoyl-phosphate synthase small subunit: carA (K5X82_08355).
* Carbamoyl phosphate => N-Carbamoyl-L-aspartate. Carbamoyl phosphate + L-Aspartate <=> Orthophosphate + N-Carbamoyl-L-aspartate (R01397, EC 2.1.3.2). Catalysed by aspartate carbamoyltransferase catalytic subunit: pyrB (K5X82_17235); aspartate carbamoyltransferase regulatory subunit: pyrI (K5X82_17240).
* Orotate + 5-Phospho-alpha-D-ribose 1-diphosphate <=> Orotidine 5'-phosphate. Orotidine 5'-phosphate + Diphosphate <=> Orotate + 5-Phospho-alpha-D-ribose 1-diphosphate (R01870, EC 2.4.2.10). Catalysed by orotate phosphoribosyltransferase: pyrE (K5X82_14725).
* Orotidine 5'-phosphate => UMP. Orotidine 5'-phosphate <=> UMP + CO2 (R00965, EC 4.1.1.23). Catalysed by orotidine-5'-phosphate decarboxylase: pyrF (K5X82_10145).
* dUTP => dUMP. dUTP + H2O <=> dUMP + Diphosphate (R02100, EC 3.6.1.23). Catalysed by dUTP diphosphatase: dut (K5X82_11890).
* dTDP <=> dTTP. ATP + dTDP <=> ADP + dTTP (R02093, EC 2.7.4.6). Catalysed by nucleoside-diphosphate kinase: ndk.
* Uracil => UMP. UMP + Diphosphate <=> Uracil + 5-Phospho-alpha-D-ribose 1-diphosphate (R00966, EC 2.4.2.9). Catalysed by uracil phosphoribosyltransferase: upp (K5X82_13415).
* UMP => Uridine. UMP + H2O <=> Uridine + Orthophosphate (R00963, EC 3.1.3.5). Catalysed by 5'/3'-nucleotidase: surE (K5X82_08570).
* Uridine <=> Uracil. Uridine + Orthophosphate <=> Uracil + alpha-D-Ribose 1-phosphate (R01876, EC 2.4.2.3). Catalysed by uridine phosphorylase: K5X82_00735.
* dUMP => Deoxyuridine. dUMP + H2O <=> Deoxyuridine + Orthophosphate (R02102, EC 3.1.3.5). Catalysed by 5'/3'-nucleotidase: surE.
* Deoxyuridine <=> Uracil. Deoxyuridine + Orthophosphate <=> Uracil + 2-Deoxy-D-ribose 1-phosphate (R02484, EC 2.4.2.3). Catalysed by uridine phosphorylase: K5X82_00735.
* dTMP => Thymidine. dTMP + H2O <=> Thymidine + Orthophosphate (R01569, EC 3.1.3.5). Catalysed by 5'/3'-nucleotidase: surE.
* CMP => Cytidine. CMP + H2O <=> Cytidine + Orthophosphate (R00511, EC 3.1.3.5). Catalysed by 5'/3'-nucleotidase: surE.
* CMP <=> CDP. ATP + CMP <=> ADP + CDP (R00512, EC 2.7.4.25). Catalysed by CMP/dCMP kinase: cmk (K5X82_07135).
* dCMP => Deoxycytidine. dCMP + H2O <=> Deoxycytidine + Orthophosphate (R01664, EC 3.1.3.5). Catalysed by 5'/3'-nucleotidase: surE.
* Deoxycytidine => dCMP. ATP + Deoxycytidine <=> ADP + dCMP (R01666, EC 2.7.1.74). Catalysed by deoxyadenosine/deoxycytidine kinase: K5X82_10885.
* dCMP <=> dCDP. ATP + dCMP <=> ADP + dCDP (R01665, EC 2.7.4.25). Catalysed by CMP/dCMP kinase: cmk.
* 2'-Deoxy-5-hydroxymethylcytidine-5'-diphosphate => 2'-Deoxy-5-hydroxymethylcytidine-5'-triphosphate. 2'-Deoxy-5-hydroxymethylcytidine-5'-diphosphate + ATP <=> 2'-Deoxy-5-hydroxymethylcytidine-5'-triphosphate + ADP (R00139, EC 2.7.4.6). Catalysed by nucleoside-diphosphate kinase: ndk.
* Deoxycytidine => Deoxyuridine. Deoxycytidine + H2O <=> Deoxyuridine + Ammonia (R02485, EC 3.5.4.5). Catalysed by cytidine deaminase: K5X82_06970.
* Cytidine => Uridine. Cytidine + H2O <=> Uridine + Ammonia (R01878, EC 3.5.4.5). Catalysed by cytidine deaminase: K5X82_06970.
* 3'-UMP => Uridine. 3'-UMP + H2O <=> Uridine + Orthophosphate (R01877, EC 3.1.3.6). Catalysed by 5'/3'-nucleotidase: surE.
* 3'-CMP => Cytidine. 3'-CMP + H2O <=> Cytidine + Orthophosphate (R02370, EC 3.1.3.6). Catalysed by 5'/3'-nucleotidase: surE.

Modules complete in this genome
* Pyrimidine ribonucleotide biosynthesis, UMP => UDP/UTP,CDP/CTP (M00052)
